IMP biosynthesis via de novo pathway in Aureicoccus marinus

Class: Purine metabolism. Proteins placed by automatic annotation (unreviewed entries).

Sub-pathway: IMP from 5-formamido-1-(5-phospho-D-ribosyl)imidazole-4-carboxamide
Step 1 of 1: IMP cyclohydrolase (EC 3.5.4.10); phosphoribosylaminoimidazolecarboxamide formyltransferase (EC 2.1.2.3). Genes: purH (BST99_13505, A0A2S7TAV2)
  IMP + H2O = 5-formamido-1-(5-phospho-D-ribosyl)imidazole-4-carboxamide [RHEA:18445]
  (6R)-10-formyltetrahydrofolate + 5-amino-1-(5-phospho-beta-D-ribosyl)imidazole-4-carboxamide = 5-formamido-1-(5-phospho-D-ribosyl)imidazole-4-carboxamide + (6S)-5,6,7,8-tetrahydrofolate [RHEA:22192]

Sub-pathway: N(2)-formyl-N(1)-(5-phospho-D-ribosyl)glycinamide from N(1)-(5-phospho-D-ribosyl)glycinamide (10-formyl THF route)
Step 1 of 1: phosphoribosylglycinamide formyltransferase 1 (EC 2.1.2.2). Genes: purN (BST99_11895, A0A2S7T9Y3)
  N(1)-(5-phospho-beta-D-ribosyl)glycinamide + (6R)-10-formyltetrahydrofolate = N(2)-formyl-N(1)-(5-phospho-beta-D-ribosyl)glycinamide + (6S)-5,6,7,8-tetrahydrofolate + H(+) [RHEA:15053]

Sub-pathway: 5-amino-1-(5-phospho-D-ribosyl)imidazole from N(2)-formyl-N(1)-(5-phospho-D-ribosyl)glycinamide
Step 1 of 2: phosphoribosylformylglycinamidine synthase (EC 6.3.5.3). Genes: purL (BST99_02670, A0A2S7T5R1)
  N(2)-formyl-N(1)-(5-phospho-beta-D-ribosyl)glycinamide + L-glutamine + ATP + H2O = 2-formamido-N(1)-(5-O-phospho-beta-D-ribosyl)acetamidine + L-glutamate + ADP + phosphate + H(+) [RHEA:17129]
Step 2 of 2: phosphoribosylformylglycinamidine cyclo-ligase (EC 6.3.3.1). Genes: BST99_01390 (A0A2S7T3U0)
  2-formamido-N(1)-(5-O-phospho-beta-D-ribosyl)acetamidine + ATP = 5-amino-1-(5-phospho-beta-D-ribosyl)imidazole + ADP + phosphate + H(+) [RHEA:23032]

Sub-pathway: 5-amino-1-(5-phospho-D-ribosyl)imidazole-4-carboxylate from 5-amino-1-(5-phospho-D-ribosyl)imidazole (N5-CAIR route)
Step 2 of 2: 5-(carboxyamino)imidazole ribonucleotide mutase (EC 5.4.99.18). Genes: purE (BST99_00300, A0A2S7T408)
  5-carboxyamino-1-(5-phospho-D-ribosyl)imidazole + H(+) = 5-amino-1-(5-phospho-D-ribosyl)imidazole-4-carboxylate [RHEA:13193]

Sub-pathway: 5-amino-1-(5-phospho-D-ribosyl)imidazole-4-carboxamide from 5-amino-1-(5-phospho-D-ribosyl)imidazole-4-carboxylate
Step 1 of 2: phosphoribosylaminoimidazolesuccinocarboxamide synthase (EC 6.3.2.6). Genes: purC (BST99_05175, A0A2S7T6J3)
  5-amino-1-(5-phospho-D-ribosyl)imidazole-4-carboxylate + L-aspartate + ATP = (2S)-2-[5-amino-1-(5-phospho-beta-D-ribosyl)imidazole-4-carboxamido]succinate + ADP + phosphate + 2 H(+) [RHEA:22628]
Step 2 of 2: adenylosuccinate lyase (EC 4.3.2.2). Genes: BST99_02855 (A0A2S7T4I1)
  (2S)-2-[5-amino-1-(5-phospho-beta-D-ribosyl)imidazole-4-carboxamido]succinate = 5-amino-1-(5-phospho-beta-D-ribosyl)imidazole-4-carboxamide + fumarate [RHEA:23920]
  N(6)-(1,2-dicarboxyethyl)-AMP = fumarate + AMP [RHEA:16853]
